Alanine, aspartate and glutamate metabolism in Rickettsia parkeri (strain Portsmouth)
Subsystem of Path2Models BMID000000141973, a genome-scale metabolic model of Rickettsia parkeri (strain Portsmouth). It holds 8 reactions and 3 genes.
The model assigns no subsystems; reactions are grouped by the KEGG pathway of their KEGG reaction, so a group may be only a fragment of its pathway. Arrows are two-way because the pipeline did not curate directions.

1. L-Glutamate:ammonia ligase (ADP-forming) (MNXR32767_i), EC 6.3.1.2
   H(+) + L-glutamine zwitterion + ADP + phosphate <-> NH4(+) + ATP + L-glutamate  (intracellular)
   Genes: MC1_03755

2. L-Aspartate:2-oxoglutarate aminotransferase (MNXR32641_i), EC 2.6.1.1
   oxaloacetate + L-glutamate <-> 2-oxoglutarate + L-aspartate(1-)  (intracellular)
   Genes: MC1_00690

3. L-glutamate:NAD+ oxidoreductase (deaminating) (MNXR32818_i), EC 1.4.1.2, 1.4.1.3, 1.4.1.4
   H2O + NAD(+) + L-glutamate <-> H(+) + NADH(2-) + NH4(+) + 2-oxoglutarate  (intracellular)
   Genes: MC1_06520 or MC1_00690

4. L-glutamate:NAD+ oxidoreductase (transaminating) (MNXR31608_i), EC 1.4.1.14
   H(+) + NADH(2-) + 2-oxoglutarate + L-glutamine zwitterion <-> NAD(+) + 2 L-glutamate  (intracellular)
   Genes: MC1_00690 or MC1_06520

5. L-Glutamine amidohydrolase (MNXR32746_i), EC 1.4.1.13, 1.4.7.1, 3.5.1.2, 3.5.1.38, 4.3.3.6, 6.3.5.4, 6.3.5.5
   H2O + L-glutamine zwitterion <-> NH4(+) + L-glutamate  (intracellular)
   Genes: MC1_03755

6. L-Glutamate:NADP+ oxidoreductase (transaminating) (MNXR31609_i), EC 1.4.1.13
   H(+) + 2-oxoglutarate + L-glutamine zwitterion + NADPH <-> NADP(+) + 2 L-glutamate  (intracellular)
   Genes: MC1_00690 or MC1_06520

7. L-Glutamate:NADP+ oxidoreductase (deaminating) (MNXR33333_i), EC 1.4.1.13, 1.4.1.2, 1.4.1.3, 1.4.1.4
   H2O + NADP(+) + L-glutamate <-> H(+) + NH4(+) + 2-oxoglutarate + NADPH  (intracellular)
   Genes: MC1_00690 or MC1_06520

8. L-Alanine:2-oxoglutarate aminotransferase (MNXR32635_i), EC 2.6.1.2
   pyruvate + L-glutamate <-> 2-oxoglutarate + L-alanine zwitterion  (intracellular)
   Genes: MC1_00690

Genes: MC1_00690, MC1_06520, MC1_03755